Glycogen biosynthesis in Pseudomonas agarici

Class: Glycan biosynthesis. Proteins placed by automatic annotation (unreviewed entries).

Member: starch synthase (EC 2.4.1.21). Genes: glgA (AWM79_04965, A0A0X1SXW3)
  [(1->4)-alpha-D-glucosyl](n) + ADP-alpha-D-glucose = [(1->4)-alpha-D-glucosyl](n+1) + ADP + H(+) [RHEA:18189]
Other members. Genes: glgB (AWM79_04935, A0A0X1SXV2)
